Homologous recombination - Candidatus Mancarchaeum acidiphilum Mia14
KEGG pathway marh03440
Organism: Candidatus Mancarchaeum acidiphilum Mia14 (Prokaryotes > Archaea > Microcaldota > Mancarchaeum)
The steps and any description are KEGG's general ones. This genome's genes are matched to them by orthology.
Only part of this genome's gene assignments is listed here.
Class: Genetic Information Processing > Replication and repair

Genes
  Mia14_0195: DNA primase [K02316; EC 2.7.7.101]
  Mia14_0788: DNA repair protein SbcC/Rad50 [K03546]
  Mia14_1022: DNA repair protein SbcD/Mre11 [K03547]
  Mia14_0534: superfamily I DNA or RNA helicase [K03657; EC 5.6.2.4]
